Glycosylphosphatidylinositol-anchor biosynthesis in Setaria italica

Class: Glycolipid biosynthesis. Proteins placed by automatic annotation (unreviewed entries).

Other members. Genes: SETIT_000224mg (K3XEA7), LOC101759357 (K3XFN9), LOC101772421 (K3XWW5), LOC101776695 (K3Y9J9), LOC101779379 (K3YPM8), LOC101783009 (K3YPN1), SETIT_017180mg (K3YSD6), LOC101773964 (K3YUG4), LOC101777688 (K3Z5N8), LOC101753093 (K3Z8L4), SETIT_022992mg (K3Z8X2), LOC101777919 (K3ZTB5), LOC101773782 (K4A9X7), LOC101773630 (K4AAR9), LOC101753394 (K4AEY4)
